Pathway: Virion - Adenovirus - Oncorhynchus masou masou (cherry salmon)
KEGG pathway omm03267
Organism: Oncorhynchus masou masou (cherry salmon) (Eukaryotes > Animals > Fishes > other Teleostei)
Genes are placed on KEGG's reference pathway by orthology. The organism may not use every step.
Class: Genetic Information Processing > Information processing in viruses

## Genes
135553143: T-lymphocyte activation antigen CD80-like isoform X1 [K05412]
135514143: coxsackievirus and adenovirus receptor homolog [K06788]
vsig8a (135518631): (RefSeq) V-set and immunoglobulin domain-containing protein 8a [K06788]
135541149: coxsackievirus and adenovirus receptor homolog [K06788]
135548579: coxsackievirus and adenovirus receptor homolog [K06788]
135550684: coxsackievirus and adenovirus receptor homolog [K06788]
